Target: Nprl3
Organism: Mus musculus (translated from human by orthology)
Identifier: Q8VIJ8
Protein name: GATOR1 complex protein NPRL3

Regulation collected from pathway and interaction resources:
Esr1 (Estrogen receptor) regulates transcription of Nprl3 [HTRIdb; PMID 18414489]
Transcription factors without a cited paper, each represses transcription of Nprl3: Max [JASPAR, ORegAnno, DoRothEA confidence A]
Binding partners, no direction known: Nprl2 [BioGRID, HINT, IntAct; PMID 19521502, 28199315, 29590090, 33961781, 35338845, 37453417]